L-lysine biosynthesis via AAA pathway in Colletotrichum incanum

Class: Amino-acid biosynthesis. Proteins placed by automatic annotation (unreviewed entries).

Sub-pathway: L-alpha-aminoadipate from 2-oxoglutarate
Step 1 of 5: homocitrate synthase (EC 2.3.3.14). Genes: CI238_01707 (A0A162PHH8)
  acetyl-CoA + 2-oxoglutarate + H2O = (2R)-homocitrate + CoA + H(+) [RHEA:12929]
Step 3 of 5: homoaconitate hydratase (EC 4.2.1.36). Genes: CI238_05119 (A0A161WBQ9), CI238_04735 (A0A166PPC8)
  (2R,3S)-homoisocitrate = cis-homoaconitate + H2O [RHEA:15485]

Sub-pathway: L-lysine from L-alpha-aminoadipate (fungal route)
Step 1 of 3: L-2-aminoadipate reductase (EC 1.2.1.95); L-aminoadipate-semialdehyde dehydrogenase (EC 1.2.1.31). Genes: CI238_06951 (A0A167DJR7)
  (S)-2-amino-6-oxohexanoate + AMP + diphosphate + NADP(+) = L-2-aminoadipate + NADPH + ATP + H(+) [RHEA:46936]
  (S)-2-amino-6-oxohexanoate + NADP(+) + H2O = L-2-aminoadipate + NADPH + 2 H(+) [RHEA:12304]
  (S)-2-amino-6-oxohexanoate + NAD(+) + H2O = L-2-aminoadipate + NADH + 2 H(+) [RHEA:12308]
Step 3 of 3: saccharopine dehydrogenase (NAD(+), L-lysine-forming) (EC 1.5.1.7). Genes: CI238_06716 (A0A162N3D1)
  L-saccharopine + NAD(+) + H2O = L-lysine + 2-oxoglutarate + NADH + H(+) [RHEA:12440]
